XMP biosynthesis via de novo pathway in Acetobacter lovaniensis

Class: Purine metabolism. Proteins placed by automatic annotation (unreviewed entries).

Sub-pathway: XMP from IMP
Step 1 of 1: IMP dehydrogenase (EC 1.1.1.205). Genes: guaB (HNR55_002012, A0A841QG33)
  IMP + NAD(+) + H2O = XMP + NADH + H(+) [RHEA:11708]
